Organism: Acinetobacter beijerinckii CIP 110307. Proteins placed by automatic annotation (unreviewed entries).

Sub-pathway: menaquinol from 1,4-dihydroxy-2-naphthoate
Step 2 of 2: demethylmenaquinone methyltransferase (EC 2.1.1.163); 2-methoxy-6-polyprenyl-1,4-benzoquinol methylase (EC 2.1.1.201). Genes: ubiE (F933_02196, N9FGN1)
  a 2-demethylmenaquinol + S-adenosyl-L-methionine = a menaquinol + S-adenosyl-L-homocysteine + H(+) [RHEA:42640]
  a 2-methoxy-6-(all-trans-polyprenyl)benzene-1,4-diol + S-adenosyl-L-methionine = a 5-methoxy-2-methyl-3-(all-trans-polyprenyl)benzene-1,4-diol + S-adenosyl-L-homocysteine + H(+) [RHEA:28286]

Pathway: menaquinone biosynthesis (quinol/quinone metabolism) in Acinetobacter beijerinckii CIP 110307.
